# Lus10039873.g targets

Organism: Linum usitatissimum
Source: PlantRegMap

Targets with a motif in a conserved element (195):
Lus10000716.g, Lus10000852.g, Lus10000864.g, Lus10000899.g, Lus10000998.g, Lus10001677.g, Lus10001707.g, Lus10001759.g, Lus10002141.g, Lus10002381.g, Lus10002590.g, Lus10002650.g, Lus10003023.g, Lus10003798.g, Lus10003841.g, Lus10003951.g, Lus10004027.g, Lus10004044.g, Lus10004112.g, Lus10004557.g, Lus10004715.g, Lus10005155.g, Lus10005800.g, Lus10006801.g, Lus10008324.g,
Lus10008551.g, Lus10008716.g, Lus10008795.g, Lus10008803.g, Lus10009432.g, Lus10009607.g, Lus10009750.g, Lus10009986.g, Lus10009987.g, Lus10010227.g, Lus10010312.g, Lus10010434.g, Lus10010855.g, Lus10010965.g, Lus10011053.g, Lus10011498.g, Lus10011528.g, Lus10011664.g, Lus10012109.g, Lus10012225.g, Lus10012301.g, Lus10012470.g, Lus10012664.g, Lus10012786.g, Lus10012970.g,
Lus10013093.g, Lus10013412.g, Lus10013782.g, Lus10013788.g, Lus10014035.g, Lus10014222.g, Lus10014264.g, Lus10014840.g, Lus10015070.g, Lus10015085.g, Lus10015564.g, Lus10015581.g, Lus10015588.g, Lus10015973.g, Lus10016174.g, Lus10016450.g, Lus10016772.g, Lus10016809.g, Lus10017031.g, Lus10017326.g, Lus10017539.g, Lus10017893.g, Lus10018044.g, Lus10018063.g, Lus10018582.g,
Lus10018691.g, Lus10018744.g, Lus10018933.g, Lus10019081.g, Lus10019294.g, Lus10019519.g, Lus10019914.g, Lus10019918.g, Lus10020144.g, Lus10020471.g, Lus10020926.g, Lus10021023.g, Lus10021165.g, Lus10021303.g, Lus10021432.g, Lus10021667.g, Lus10021668.g, Lus10021887.g, Lus10021909.g, Lus10021919.g, Lus10022199.g, Lus10022218.g, Lus10022225.g, Lus10022346.g, Lus10022468.g,
Lus10022469.g, Lus10022808.g, Lus10022860.g, Lus10023375.g, Lus10023497.g, Lus10023536.g, Lus10023816.g, Lus10024059.g, Lus10024282.g, Lus10024285.g, Lus10024329.g, Lus10024374.g, Lus10024403.g, Lus10024411.g, Lus10024526.g, Lus10024608.g, Lus10024838.g, Lus10024963.g, Lus10025220.g, Lus10025255.g, Lus10025282.g, Lus10025331.g, Lus10025365.g, Lus10025964.g, Lus10026373.g,
Lus10026484.g, Lus10026488.g, Lus10027044.g, Lus10027045.g, Lus10027283.g, Lus10027848.g, Lus10028545.g, Lus10028661.g, Lus10028942.g, Lus10029148.g, Lus10029220.g, Lus10029557.g, Lus10030129.g, Lus10030340.g, Lus10030347.g, Lus10030799.g, Lus10031335.g, Lus10031787.g, Lus10031915.g, Lus10031956.g, Lus10032030.g, Lus10032641.g, Lus10032708.g, Lus10032918.g, Lus10032925.g,
Lus10032940.g, Lus10032962.g, Lus10032979.g, Lus10033600.g, Lus10033924.g, Lus10033954.g, Lus10034130.g, Lus10034723.g, Lus10034726.g, Lus10034797.g, Lus10034947.g, Lus10035068.g, Lus10035146.g, Lus10035193.g, Lus10035485.g, Lus10035647.g, Lus10035648.g, Lus10036068.g, Lus10036266.g, Lus10036452.g, Lus10036496.g, Lus10037673.g, Lus10037925.g, Lus10038045.g, Lus10038046.g,
Lus10038226.g, Lus10038653.g, Lus10038981.g, Lus10039153.g, Lus10039218.g, Lus10039326.g, Lus10040361.g, Lus10040378.g, Lus10040436.g, Lus10040702.g, Lus10041194.g, Lus10041206.g, Lus10041231.g, Lus10041681.g, Lus10041807.g, Lus10042114.g, Lus10042284.g, Lus10042510.g, Lus10042900.g, Lus10043060.g
